Organism: Gonium pectorale. Proteins placed by automatic annotation (unreviewed entries).

Other members. Genes: GPECTOR_262g668 (A0A150FXU6)

Pathway: 7,8-dihydroneopterin triphosphate biosynthesis (cofactor biosynthesis) in Gonium pectorale.
